D-ribose degradation in Meinhardsimonia xiamenensis

Class: Carbohydrate metabolism. Proteins placed by automatic annotation (unreviewed entries).

Sub-pathway: D-ribose 5-phosphate from beta-D-ribopyranose
Step 2 of 2: ribokinase (EC 2.7.1.15). Genes: rbsK (SAMN05216257_101259, A0A1G8YBL9)
  D-ribose + ATP = D-ribose 5-phosphate + ADP + H(+) [RHEA:13697]
